# Valine, leucine and isoleucine biosynthesis - Sedimentibacter sp. zth1
KEGG pathway sedz00290
Organism: Sedimentibacter sp. zth1 (Prokaryotes > Bacteria > other Bacillota > Sedimentibacter)
The steps and any description are KEGG's general ones. This genome's genes are matched to them by orthology.
Class: Metabolism > Amino acid metabolism

## Reactions
Pyruvate => (S)-2-Acetolactate. (S)-2-Acetolactate + CO2 <=> 2 Pyruvate (R00226, EC 2.2.1.6). Catalysed by acetolactate synthase I/II/III large subunit: JYG23_07340.
3-Methyl-2-oxobutanoic acid => L-Valine. L-Valine + 2-Oxoglutarate <=> 3-Methyl-2-oxobutanoic acid + L-Glutamate (R01214, EC 2.6.1.42). Catalysed by branched-chain amino acid aminotransferase: JYG23_11555.
2-Oxobutanoate => (S)-2-Aceto-2-hydroxybutanoate. Pyruvate + 2-Oxobutanoate <=> (S)-2-Aceto-2-hydroxybutanoate + CO2 (R08648, EC 2.2.1.6). Catalysed by acetolactate synthase I/II/III large subunit: JYG23_07340.
(S)-3-Methyl-2-oxopentanoic acid => L-Isoleucine. L-Isoleucine + 2-Oxoglutarate <=> (S)-3-Methyl-2-oxopentanoic acid + L-Glutamate (R02199, EC 2.6.1.42). Catalysed by branched-chain amino acid aminotransferase: JYG23_11555.
L-Leucine <=> 4-Methyl-2-oxopentanoate. L-Leucine + 2-Oxoglutarate <=> 4-Methyl-2-oxopentanoate + L-Glutamate (R01090, EC 2.6.1.42). Catalysed by branched-chain amino acid aminotransferase: JYG23_11555.
